# Protein modification > cysteine disulfide formation > endoplasmic reticulum > protein disulfide isomerase (PDI-M)

Organism: Punica granatum
Source: MapMan bin assignment (PLAZA 5.0)

Genes assigned to this bin (1):
- PGR142G0986

Identifier: 18.12.1.2
Parent bin: Protein modification > cysteine disulfide formation > endoplasmic reticulum
